Organism: Glycine max
Source: MapMan bin assignment (PLAZA 5.0)

Genes assigned to this bin (2):
- Glyma.18G185300
- LOC100306434 (uncharacterized LOC100306434)

MapMan bin: Photosynthesis > photophosphorylation > photosystem II > assembly > HCF244-OHP assembly factor complex > component OHP1
Identifier: 1.1.1.3.7.2
Parent bin: Photosynthesis > photophosphorylation > photosystem II > assembly > HCF244-OHP assembly factor complex
